L-leucine biosynthesis in Kurthia sibirica

Class: Amino-acid biosynthesis. Proteins placed by automatic annotation (unreviewed entries).

Sub-pathway: L-leucine from 3-methyl-2-oxobutanoate
Step 1 of 4: 2-isopropylmalate synthase (EC 2.3.3.13). Genes: leuA (DEX24_02910, A0A2U3AP47)
  3-methyl-2-oxobutanoate + acetyl-CoA + H2O = (2S)-2-isopropylmalate + CoA + H(+) [RHEA:21524]
Step 2 of 4: 3-isopropylmalate dehydratase (EC 4.2.1.33). Genes: leuD (DEX24_08745, A0A2U3ALJ0), leuC (DEX24_08740, A0A2U3ALK0)
  (2R,3S)-3-isopropylmalate = (2S)-2-isopropylmalate [RHEA:32287]
Step 3 of 4: 3-isopropylmalate dehydrogenase (EC 1.1.1.85). Genes: leuB (DEX24_08735, A0A2U3ALL9)
  (2R,3S)-3-isopropylmalate + NAD(+) = 4-methyl-2-oxopentanoate + CO2 + NADH [RHEA:32271]
Step 4 of 4: branched-chain-amino-acid transaminase (EC 2.6.1.42). Genes: ilvE (DEX24_08710, A0A2U3ALM7)
  L-valine + 2-oxoglutarate = 3-methyl-2-oxobutanoate + L-glutamate [RHEA:24813]
  L-isoleucine + 2-oxoglutarate = (S)-3-methyl-2-oxopentanoate + L-glutamate [RHEA:24801]
  L-leucine + 2-oxoglutarate = 4-methyl-2-oxopentanoate + L-glutamate [RHEA:18321]
